AGORA2 Klebsiella oxytoca CHS143: Fructose and mannose metabolism
Organism: Klebsiella oxytoca CHS143
18 reactions and 26 genes.
Reactions are grouped by the subsystem they have in other AGORA2 strains.

reaction | equation | compartment | EC | gene rule | PMID
D-Fructose 1-Phosphate D-Glyceraldehyde-3-Phosphate-Lyase | D-Fructose 1-phosphate <-> Dihydroxyacetone phosphate + D-Glyceraldehyde | cytoplasm | 4.1.2.13 | Klebsiella_oxytoca_CHS143__.RAST.CDS.5372 or Klebsiella_oxytoca_CHS143__.RAST.CDS.1558 or Klebsiella_oxytoca_CHS143__.RAST.CDS.2429 | -
L-fuculose 1-phosphate aldolase | L-Fuculose 1-phosphate <-> Dihydroxyacetone phosphate + (S)-lactaldehyde | cytoplasm | 4.1.2.17 | Klebsiella_oxytoca_CHS143__.RAST.CDS.5006 | -
Rhamnulose-1-phosphate aldolase | L-Rhamnulose 1-phosphate <-> Dihydroxyacetone phosphate + (S)-lactaldehyde | cytoplasm | 4.1.2.19 | Klebsiella_oxytoca_CHS143__.RAST.CDS.54 | -
L-fucose isomerase | L-fucose <-> L-fuculose | cytoplasm | 5.3.1.25 | Klebsiella_oxytoca_CHS143__.RAST.CDS.5009 | -
L-fuculokinase | ATP + L-fuculose -> ADP + L-Fuculose 1-phosphate + H+ | cytoplasm | 2.7.1.51 | Klebsiella_oxytoca_CHS143__.RAST.CDS.5010 | -
Hexokinase (D-Mannose:ATP) | ATP + D-Mannose -> ADP + H+ + D-Mannose 6-phosphate | cytoplasm | 2.7.1.1, 2.7.1.7 | - | -
Mannose-6-Phosphate Isomerase | D-Mannose 6-phosphate <-> D-Fructose 6-phosphate | cytoplasm | 5.3.1.8 | Klebsiella_oxytoca_CHS143__.RAST.CDS.4170 or Klebsiella_oxytoca_CHS143__.RAST.CDS.3567 | -
mannitol-1-phosphate 5-dehydrogenase | D-Mannitol 1-phosphate + NAD+ <-> D-Fructose 6-phosphate + H+ + NADH | cytoplasm | 1.1.1.17 | Klebsiella_oxytoca_CHS143__.RAST.CDS.336 | -
sorbitol-6-phosphate dehydrogenase | NAD+ + D-Sorbitol 6-phosphate <-> D-Fructose 6-phosphate + H+ + NADH | cytoplasm | 1.1.1.140 | Klebsiella_oxytoca_CHS143__.RAST.CDS.4865 or Klebsiella_oxytoca_CHS143__.RAST.CDS.653 | -
Phosphomannomutase | D-Mannose 1-phosphate <-> D-Mannose 6-phosphate | cytoplasm | 5.4.2.8 | Klebsiella_oxytoca_CHS143__.RAST.CDS.4169 or Klebsiella_oxytoca_CHS143__.RAST.CDS.4181 | -
Mannose-1-Phosphate Guanylyltransferase (GDP) | GDP + H+ + D-Mannose 1-phosphate -> GDP-alpha-D-mannose(2-) + phosphate | cytoplasm | 2.7.7.22 | Klebsiella_oxytoca_CHS143__.RAST.CDS.4182 or Klebsiella_oxytoca_CHS143__.RAST.CDS.4170 | -
Alpha-galactosidase (EC 3.2.1.22) | H2O + mannotriose (beta-1,4) <-> D-Galactose + Melibiose | cytoplasm | 3.2.1.22 | Klebsiella_oxytoca_CHS143__.RAST.CDS.67 or Klebsiella_oxytoca_CHS143__.RAST.CDS.759 | -
L-rhamnose isomerase | L-Rhamnose <-> L-Rhamnulose | cytoplasm | 5.3.1.14 | Klebsiella_oxytoca_CHS143__.RAST.CDS.53 | -
rhamnulokinase | ATP + L-Rhamnulose -> ADP + H+ + L-Rhamnulose 1-phosphate | cytoplasm | 2.7.1.5 | Klebsiella_oxytoca_CHS143__.RAST.CDS.52 | -
D-Sorbitol Dehydrogenase (D-Fructose Producing) | NAD+ + D-glucitol -> D-Fructose + H+ + NADH | cytoplasm | 1.1.1.14, 1.1.1.15 | Klebsiella_oxytoca_CHS143__.RAST.CDS.1066 | -
Hexokinase (D-Fructose:ATP) | ATP + D-Fructose -> ADP + D-Fructose 6-phosphate + H+ | cytoplasm | 2.7.1.1, 2.7.1.4 | Klebsiella_oxytoca_CHS143__.RAST.CDS.274 or Klebsiella_oxytoca_CHS143__.RAST.CDS.3327 or Klebsiella_oxytoca_CHS143__.RAST.CDS.1800 or Klebsiella_oxytoca_CHS143__.RAST.CDS.5630 | -
xylose isomerase | D-glucose <-> D-Fructose | cytoplasm | 5.3.1.5 | Klebsiella_oxytoca_CHS143__.RAST.CDS.352 | -
L-sorbose 1-phosphate reductase | NADPH + L-Sorbose 1-phosphate <-> NADP+ + D-Sorbitol 6-phosphate | cytoplasm | 1.1.1.- | Klebsiella_oxytoca_CHS143__.RAST.CDS.648 | -

Genes: Klebsiella_oxytoca_CHS143__.RAST.CDS.5372, Klebsiella_oxytoca_CHS143__.RAST.CDS.1558, Klebsiella_oxytoca_CHS143__.RAST.CDS.2429, Klebsiella_oxytoca_CHS143__.RAST.CDS.5009, Klebsiella_oxytoca_CHS143__.RAST.CDS.5010, Klebsiella_oxytoca_CHS143__.RAST.CDS.5006, Klebsiella_oxytoca_CHS143__.RAST.CDS.274, Klebsiella_oxytoca_CHS143__.RAST.CDS.3327, Klebsiella_oxytoca_CHS143__.RAST.CDS.1800, Klebsiella_oxytoca_CHS143__.RAST.CDS.5630, Klebsiella_oxytoca_CHS143__.RAST.CDS.336, Klebsiella_oxytoca_CHS143__.RAST.CDS.4182, Klebsiella_oxytoca_CHS143__.RAST.CDS.4170, Klebsiella_oxytoca_CHS143__.RAST.CDS.3567, Klebsiella_oxytoca_CHS143__.RAST.CDS.67, Klebsiella_oxytoca_CHS143__.RAST.CDS.759, Klebsiella_oxytoca_CHS143__.RAST.CDS.4169, Klebsiella_oxytoca_CHS143__.RAST.CDS.4181, Klebsiella_oxytoca_CHS143__.RAST.CDS.53, Klebsiella_oxytoca_CHS143__.RAST.CDS.52, Klebsiella_oxytoca_CHS143__.RAST.CDS.54, Klebsiella_oxytoca_CHS143__.RAST.CDS.1066, Klebsiella_oxytoca_CHS143__.RAST.CDS.4865, Klebsiella_oxytoca_CHS143__.RAST.CDS.653, Klebsiella_oxytoca_CHS143__.RAST.CDS.648, Klebsiella_oxytoca_CHS143__.RAST.CDS.352